Fatty acid biosynthesis in Mitsuaria sp. H24L5A
Subsystem of Mitsuaria_sp__H24L5A_SEED_model (LuisSoares/MMinte), a genome-scale metabolic model of Mitsuaria sp. H24L5A. It holds 29 reactions and 31 genes.
The model file names no subsystems; reactions are grouped by the subsystem or pathway that their identifiers have in BiGG, VMH, KEGG or MetaCyc, so a group may be only a fragment of its pathway.

1. Dodecanoyl acyl carrier protein malonyl CoA C acyltransferasedecarboxylating oxoacyl and enoyl reducing (rxn05324_c0), EC 1.3.1.9, 2.3.1.86
   NADH + 2 H+ + (2E)-Dodecenoyl-[acp] → NAD + Dodecanoyl-ACP  (cytosol_0)
   Genes: fig|557855.3.peg.4324 or fig|557855.3.peg.4454

2. dodecanoyl acyl carrier protein malonyl acyl carrier protein C acyltransferase decarboxylating (rxn05345_c0), EC 2.3.1.179, 2.3.1.180, 2.3.1.41
   Dodecanoyl-ACP + Malonyl-acyl-carrierprotein- → CO2 + 3-oxotetradecanoyl-acp + ACP  (cytosol_0)
   Genes: (fig|557855.3.peg.2478 or fig|557855.3.peg.3482) and (fig|557855.3.peg.2482 or fig|557855.3.peg.1830)

3. 3R 3 Hydroxytetradecanoyl acyl carrier protein NADP oxidoreductase (rxn05342_c0), EC 1.1.1.100, 2.3.1.85, 2.3.1.86
   NADP + HMA ⇌ NADPH + 3-oxotetradecanoyl-acp  (cytosol_0)
   Genes: fig|557855.3.peg.139 or fig|557855.3.peg.3909 or fig|557855.3.peg.1057 or fig|557855.3.peg.798 or fig|557855.3.peg.1100 or fig|557855.3.peg.88 or fig|557855.3.peg.5149 or fig|557855.3.peg.4994 or fig|557855.3.peg.2480 or fig|557855.3.peg.1600 or fig|557855.3.peg.5117 or fig|557855.3.peg.4404 or fig|557855.3.peg.1682

4. Acyl carrier protein acetyltransferase (rxn05458_c0)
   CoA + H+ + hexadecanoyl-acp ⇌ Palmitoyl-CoA + ACP  (cytosol_0)
   Genes: fig|557855.3.peg.2479

5. Malonyl CoA acyl carrier protein S malonyltransferase (rxn05465_c0), EC 2.3.1.39, 2.3.1.85, 2.3.1.86
   H+ + Malonyl-CoA + ACP ⇌ CoA + Malonyl-acyl-carrierprotein-  (cytosol_0)
   Genes: fig|557855.3.peg.2479

6. butyryl acyl carrier protein malonyl acyl carrier protein C acyltransferase decarboxylating (rxn05346_c0), EC 2.3.1.179, 2.3.1.180, 2.3.1.41
   Butyryl-ACP + Malonyl-acyl-carrierprotein- → CO2 + 3-Oxohexanoyl-[acp] + ACP  (cytosol_0)
   Genes: (fig|557855.3.peg.2478 or fig|557855.3.peg.3482) and (fig|557855.3.peg.2482 or fig|557855.3.peg.1830)

7. (3R)-3-Hydroxyhexanoyl-[acyl-carrier-protein]:NADP+ oxidoreductase (rxn05337_c0), EC 1.1.1.100, 2.3.1.85, 2.3.1.86
   NADP + D-3-Hydroxyhexanoyl-[acp] ⇌ NADPH + 3-Oxohexanoyl-[acp]  (cytosol_0)
   Genes: fig|557855.3.peg.139 or fig|557855.3.peg.3909 or fig|557855.3.peg.1057 or fig|557855.3.peg.798 or fig|557855.3.peg.1100 or fig|557855.3.peg.88 or fig|557855.3.peg.5149 or fig|557855.3.peg.4994 or fig|557855.3.peg.2480 or fig|557855.3.peg.1600 or fig|557855.3.peg.5117 or fig|557855.3.peg.4404 or fig|557855.3.peg.1682

8. fatty-acyl-ACP hydrolase (rxn08438_c0), EC 3.1.2.-, 3.1.2.14
   H2O + Octanoyl-ACP ⇌ H+ + octanoate + ACP  (cytosol_0)
   Genes: fig|557855.3.peg.3558

9. acetyl-CoA:[acyl-carrier-protein] S-acetyltransferase (rxn05349_c0), EC 2.3.1.179, 2.3.1.180, 2.3.1.38
   Acetyl-CoA + ACP ⇌ CoA + Acetyl-ACP  (cytosol_0)
   Genes: (fig|557855.3.peg.2478 or fig|557855.3.peg.3482) and (fig|557855.3.peg.2482 or fig|557855.3.peg.1830)

10. Acyl acyl carrier protein malonyl acyl carrier protein C acyltransferase decarboxylating (rxn05347_c0), EC 2.3.1.179, 2.3.1.180, 2.3.1.41
   Malonyl-acyl-carrierprotein- + Acetyl-ACP → CO2 + Acetoacetyl-ACP + ACP  (cytosol_0)
   Genes: (fig|557855.3.peg.2478 or fig|557855.3.peg.3482) and (fig|557855.3.peg.2482 or fig|557855.3.peg.1830)

11. (3R)-3-Hydroxybutanoyl-[acyl-carrier protein]:NADP+ oxidoreductase (rxn05339_c0), EC 1.1.1.100, 2.3.1.85, 2.3.1.86
   NADP + (R)-3-Hydroxybutanoyl-[acyl-carrier protein] ⇌ NADPH + Acetoacetyl-ACP  (cytosol_0)
   Genes: fig|557855.3.peg.139 or fig|557855.3.peg.3909 or fig|557855.3.peg.1057 or fig|557855.3.peg.798 or fig|557855.3.peg.1100 or fig|557855.3.peg.88 or fig|557855.3.peg.5149 or fig|557855.3.peg.4994 or fig|557855.3.peg.2480 or fig|557855.3.peg.1600 or fig|557855.3.peg.5117 or fig|557855.3.peg.4404 or fig|557855.3.peg.1682

12. fatty-acyl-ACP hydrolase (rxn08433_c0), EC 3.1.2.-, 3.1.2.14
   H2O + Decanoyl-ACP ⇌ H+ + Decanoate + ACP  (cytosol_0)
   Genes: fig|557855.3.peg.3558

13. hexanoyl acyl carrier protein malonyl acyl carrier protein C acyltransferase decarboxylating (rxn05350_c0), EC 2.3.1.179, 2.3.1.180, 2.3.1.41
   H+ + Hexanoyl-ACP + Malonyl-acyl-carrierprotein- → CO2 + 3-oxooctanoyl-acp + ACP  (cytosol_0)
   Genes: (fig|557855.3.peg.2478 or fig|557855.3.peg.3482) and (fig|557855.3.peg.2482 or fig|557855.3.peg.1830)

14. (3R)-3-Hydroxyoctanoyl-[acyl-carrier-protein]:NADP+ oxidoreductase (rxn05341_c0), EC 1.1.1.100, 2.3.1.85, 2.3.1.86
   NADP + (R)-3-Hydroxyoctanoyl-[acyl-carrier protein] ⇌ NADPH + H+ + 3-oxooctanoyl-acp  (cytosol_0)
   Genes: fig|557855.3.peg.139 or fig|557855.3.peg.3909 or fig|557855.3.peg.1057 or fig|557855.3.peg.798 or fig|557855.3.peg.1100 or fig|557855.3.peg.88 or fig|557855.3.peg.5149 or fig|557855.3.peg.4994 or fig|557855.3.peg.2480 or fig|557855.3.peg.1600 or fig|557855.3.peg.5117 or fig|557855.3.peg.4404 or fig|557855.3.peg.1682

15. Decanoyl acyl carrier protein malonyl acyl carrier protein C acyltransferase decarboxylating (rxn05348_c0), EC 2.3.1.179, 2.3.1.180, 2.3.1.41
   Decanoyl-ACP + Malonyl-acyl-carrierprotein- → CO2 + 3-oxododecanoyl-acp + ACP  (cytosol_0)
   Genes: (fig|557855.3.peg.2478 or fig|557855.3.peg.3482) and (fig|557855.3.peg.2482 or fig|557855.3.peg.1830)

16. (3R)-3-Hydroxydodecanoyl-[acyl-carrier-protein]:NADP+ oxidoreductase (rxn05340_c0), EC 1.1.1.100, 2.3.1.85, 2.3.1.86
   NADP + D-3-Hydroxydodecanoyl-[acp] ⇌ NADPH + 3-oxododecanoyl-acp  (cytosol_0)
   Genes: fig|557855.3.peg.139 or fig|557855.3.peg.3909 or fig|557855.3.peg.1057 or fig|557855.3.peg.798 or fig|557855.3.peg.1100 or fig|557855.3.peg.88 or fig|557855.3.peg.5149 or fig|557855.3.peg.4994 or fig|557855.3.peg.2480 or fig|557855.3.peg.1600 or fig|557855.3.peg.5117 or fig|557855.3.peg.4404 or fig|557855.3.peg.1682

17. Tetradecanoyl acyl carrier protein malonyl acyl carrier protein C acyltransferase decarboxylating (rxn05344_c0), EC 2.3.1.179, 2.3.1.180, 2.3.1.41
   Myristoyl-ACP + Malonyl-acyl-carrierprotein- → CO2 + 3-oxohexadecanoyl-acp + ACP  (cytosol_0)
   Genes: (fig|557855.3.peg.2478 or fig|557855.3.peg.3482) and (fig|557855.3.peg.2482 or fig|557855.3.peg.1830)

18. (3R)-3-Hydroxypalmitoyl-[acyl-carrier-protein]:NADP+ oxidoreductase (rxn05336_c0), EC 1.1.1.100, 2.3.1.85, 2.3.1.86
   NADP + R-3-hydroxypalmitoyl-acyl-carrierprotein- ⇌ NADPH + 3-oxohexadecanoyl-acp  (cytosol_0)
   Genes: fig|557855.3.peg.139 or fig|557855.3.peg.3909 or fig|557855.3.peg.1057 or fig|557855.3.peg.798 or fig|557855.3.peg.1100 or fig|557855.3.peg.88 or fig|557855.3.peg.5149 or fig|557855.3.peg.4994 or fig|557855.3.peg.2480 or fig|557855.3.peg.1600 or fig|557855.3.peg.5117 or fig|557855.3.peg.4404 or fig|557855.3.peg.1682

19. Octanoyl acyl carrier protein malonyl acyl carrier protein C acyltransferase decarboxylating (rxn05343_c0), EC 2.3.1.179, 2.3.1.180, 2.3.1.41
   Octanoyl-ACP + Malonyl-acyl-carrierprotein- → CO2 + 3-oxodecanoyl-acp + ACP  (cytosol_0)
   Genes: (fig|557855.3.peg.2478 or fig|557855.3.peg.3482) and (fig|557855.3.peg.2482 or fig|557855.3.peg.1830)

20. (3R)-3-Hydroxydecanoyl-[acyl-carrier-protein]:NADP+ oxidoreductase (rxn05338_c0), EC 1.1.1.100, 2.3.1.85, 2.3.1.86
   NADP + (R)-3-Hydroxydecanoyl-[acyl-carrier protein] ⇌ NADPH + H+ + 3-oxodecanoyl-acp  (cytosol_0)
   Genes: fig|557855.3.peg.139 or fig|557855.3.peg.3909 or fig|557855.3.peg.1057 or fig|557855.3.peg.798 or fig|557855.3.peg.1100 or fig|557855.3.peg.88 or fig|557855.3.peg.5149 or fig|557855.3.peg.4994 or fig|557855.3.peg.2480 or fig|557855.3.peg.1600 or fig|557855.3.peg.5117 or fig|557855.3.peg.4404 or fig|557855.3.peg.1682

21. Decanoyl acyl carrier protein malonyl CoA C acyltransferasedecarboxylating oxoacyl and enoyl reducing (rxn05327_c0), EC 1.3.1.9, 2.3.1.86
   NADH + 2 H+ + (2E)-Decenoyl-[acp] → NAD + Decanoyl-ACP  (cytosol_0)
   Genes: fig|557855.3.peg.4324 or fig|557855.3.peg.4454

22. Butyryl acyl carrier protein malonyl CoA C acyltransferasedecarboxylating oxoacyl and enoyl reducing (rxn05322_c0), EC 1.3.1.9, 2.3.1.86
   NADH + 2 H+ + But-2-enoyl-[acyl-carrier protein] → NAD + Butyryl-ACP  (cytosol_0)
   Genes: fig|557855.3.peg.4324 or fig|557855.3.peg.4454

23. rxn07579 (rxn07579_c0), EC 1.3.1.-, 1.3.1.9
   NADH + H+ + (2E)-Octadecenoyl-[acp] ⇌ NAD + Stearoyl-[acyl-carrier protein]  (cytosol_0)
   Genes: fig|557855.3.peg.4324 or fig|557855.3.peg.4454

24. Octanoyl acyl carrier protein malonyl CoA C acyltransferasedecarboxylating oxoacyl and enoyl reducing (rxn05325_c0), EC 1.3.1.9, 2.3.1.86
   NADH + H+ + (2E)-Octenoyl-[acp] → NAD + Octanoyl-ACP  (cytosol_0)
   Genes: fig|557855.3.peg.4324 or fig|557855.3.peg.4454

25. Palmitate:CoA ligase (AMP-forming) (rxn00947_c0), EC 6.2.1.3
   ATP + CoA + Palmitate → PPi + AMP + H+ + Palmitoyl-CoA  (cytosol_0)
   Genes: fig|557855.3.peg.1014 or fig|557855.3.peg.3346 or fig|557855.3.peg.4215 or fig|557855.3.peg.4301 or fig|557855.3.peg.419 or fig|557855.3.peg.96 or fig|557855.3.peg.3789 or fig|557855.3.peg.5016 or fig|557855.3.peg.1642

26. Acetyl-CoA:carbon-dioxide ligase (ADP-forming) (rxn00533_c0), EC 6.4.1.2
   ATP + Acetyl-CoA + H2CO3 ⇌ ADP + Phosphate + H+ + Malonyl-CoA  (cytosol_0)
   Genes: fig|557855.3.peg.2361

27. Hexadecanoyl acyl carrier protein malonyl CoA C acyltransferasedecarboxylating oxoacyl and enoyl reducing (rxn05328_c0), EC 1.3.1.9, 2.3.1.86
   NADH + H+ + (2E)-Hexadecenoyl-[acp] → NAD + hexadecanoyl-acp  (cytosol_0)
   Genes: fig|557855.3.peg.4324 or fig|557855.3.peg.4454

28. Tetradecanoyl acyl carrier protein malonyl CoA C acyltransferasedecarboxylating oxoacyl and enoyl reducing (rxn05323_c0), EC 1.3.1.9, 2.3.1.86
   NADH + 2 H+ + (2E)-Tetradecenoyl-[acp] → NAD + Myristoyl-ACP  (cytosol_0)
   Genes: fig|557855.3.peg.4324 or fig|557855.3.peg.4454

29. Hexanoyl acyl carrier protein malonyl CoA C acyltransferasedecarboxylating oxoacyl and enoyl reducing (rxn05326_c0), EC 1.3.1.9, 2.3.1.86
   NADH + H+ + (2E)-Hexenoyl-[acp] → NAD + Hexanoyl-ACP  (cytosol_0)
   Genes: fig|557855.3.peg.4324 or fig|557855.3.peg.4454